Organism: Chondrus crispus
Source: MapMan bin assignment (Mercator4 X4, Ensembl Plants 39)

Genes assigned to this bin (2):
- CHC_T00009208001 (Urea active transporter-like protein 1)
- CHC_T00008887001 (Urea active transporter-like protein 2)

MapMan bin: Solute transport > carrier-mediated transport > APC superfamily > DUR proton:urea symporter
Identifier: 24.2.3.7
Parent bin: Solute transport > carrier-mediated transport > APC superfamily
